Pathway: Ubiquinone and other terpenoid-quinone biosynthesis - Litorilituus sediminis
KEGG pathway lsd00130
Organism: Litorilituus sediminis (Prokaryotes > Bacteria > other Gammaproteobacteria > Litorilituus)
Projected from a reference pathway through KEGG orthologs, so not all of it need apply to this organism.
Only part of this genome's gene assignments is listed here.
Class: Metabolism > Metabolism of cofactors and vitamins

Ubiquinone (UQ), also called coenzyme Q, and plastoquinone (PQ) are electron carriers in oxidative phosphorylation and photosynthesis, respectively. The quinoid nucleus of ubiquinone is derived from the shikimate pathway; 4-hydroxybenzoate is directly formed from chorismate in bacteria, while it can be formed from either chorismate or tyrosine in yeast. The following biosynthesis of terpenoid moiety involves reactions of prenylation, decarboxylation, and three hydroxylations alternating with three methylations. The order of these reactions are somewhat different between bacteria and yeast. Phylloquinone (vitamin K1), menaquinone (vitamin K2), and tocopherol (vitamin E) are fat-soluble vitamins. Phylloquinone is a compound present in all photosynthetic plants serving as a cofactor for photosystem I-mediated electron transport. Menaquinone is an obligatory component of the electron-transfer pathway in bacteria.

Ubiquinone biosynthesis, prokaryotes, chorismate (+ polyprenyl-PP) => ubiquinol (module M00117, complete in this genome):
Step 1: Chorismate <=> 4-Hydroxybenzoate. 4-Hydroxybenzoate + Pyruvate <=> Chorismate (R01302, EC 4.1.3.40). Catalysed by chorismate lyase: EMK97_10740.
Step 2: 4-Hydroxybenzoate + all-trans-Polyprenyl diphosphate => 4-Hydroxy-3-polyprenylbenzoate. all-trans-Polyprenyl diphosphate + 4-Hydroxybenzoate <=> 4-Hydroxy-3-polyprenylbenzoate + Diphosphate (R05000, EC 2.5.1.39). Catalysed by 4-hydroxybenzoate polyprenyltransferase: EMK97_10735.
Step 3: 4-Hydroxy-3-polyprenylbenzoate => 2-Polyprenylphenol. 2-Polyprenylphenol + CO2 <=> 4-Hydroxy-3-polyprenylbenzoate (R04985, EC 4.1.1.98). Catalysed by 4-hydroxy-3-polyprenylbenzoate decarboxylase: EMK97_11095; flavin prenyltransferase: EMK97_09740.
Step 4: 2-Polyprenylphenol => 2-Polyprenyl-6-hydroxyphenol. 2-Polyprenylphenol + NADPH + H+ + Oxygen <=> 2-Polyprenyl-6-hydroxyphenol + NADP+ + H2O (R08768, EC 1.14.13.240). Catalysed by 2-polyprenylphenol 6-hydroxylase: EMK97_16615.
Step 5: 2-Polyprenyl-6-hydroxyphenol => 2-Polyprenyl-6-methoxyphenol. 2-Polyprenyl-6-hydroxyphenol + S-Adenosyl-L-methionine <=> 2-Polyprenyl-6-methoxyphenol + S-Adenosyl-L-homocysteine (R08769, EC 2.1.1.222). Catalysed by 2-polyprenyl-6-hydroxyphenyl methylase / 3-demethylubiquinone-9 3-methyltransferase: ubiG (EMK97_01870).
Step 6: 2-Polyprenyl-6-methoxyphenol => 2-Methoxy-6-all-trans-polyprenyl-1,4-benzoquinol. Reaction R12658.
Step 7: 2-Methoxy-6-all-trans-polyprenyl-1,4-benzoquinol => 5-Methoxy-2-methyl-3-(all-trans-polyprenyl)benzene-1,4-diol. S-Adenosyl-L-methionine + 2-Methoxy-6-all-trans-polyprenyl-1,4-benzoquinol <=> S-Adenosyl-L-homocysteine + 5-Methoxy-2-methyl-3-(all-trans-polyprenyl)benzene-1,4-diol (R09737, EC 2.1.1.201). Catalysed by demethylmenaquinone methyltransferase / 2-methoxy-6-polyprenyl-1,4-benzoquinol methylase: ubiE (EMK97_12725).
Step 8: 5-Methoxy-2-methyl-3-(all-trans-polyprenyl)benzene-1,4-diol => 3-Demethylubiquinol. 5-Methoxy-2-methyl-3-(all-trans-polyprenyl)benzene-1,4-diol + Reduced acceptor + Oxygen <=> 3-Demethylubiquinol + Acceptor + H2O (R12067, EC 1.14.99.60). Catalysed by 3-demethoxyubiquinol 3-hydroxylase: EMK97_18415.
Step 9: 3-Demethylubiquinol => Ubiquinol. S-Adenosyl-L-methionine + 3-Demethylubiquinol <=> S-Adenosyl-L-homocysteine + Ubiquinol (R12657, EC 2.1.1.64). Catalysed by 2-polyprenyl-6-hydroxyphenyl methylase / 3-demethylubiquinone-9 3-methyltransferase: ubiG.

Ubiquinone biosynthesis, O2-independent, prokaryotes, chorismate (+ polyprenyl-PP) => ubiquinol (module M00989, partly present):
Step 1: Chorismate <=> 4-Hydroxybenzoate. Reaction R01302 (EMK97_10740), as in step 1 of module M00117.
Step 2: 4-Hydroxybenzoate + all-trans-Polyprenyl diphosphate => 4-Hydroxy-3-polyprenylbenzoate. Reaction R05000 (EMK97_10735), as in step 2 of module M00117.
Step 3: 4-Hydroxy-3-polyprenylbenzoate => 2-Polyprenylphenol. Reaction R04985 (EMK97_11095, EMK97_09740), as in step 3 of module M00117.
Step 4: 2-Polyprenylphenol => 2-Polyprenyl-6-hydroxyphenol. 2-Polyprenylphenol + Prephenate + Acceptor <=> 2-Polyprenyl-6-hydroxyphenol + Phenylpyruvate + CO2 + Reduced acceptor (R13439, EC 1.97.1.15). Catalysed by 2-(all-trans-polyprenyl)phenol 6-hydroxylase (prephenate) UbiU: EMK97_00430; 2-(all-trans-polyprenyl)phenol 6-hydroxylase (prephenate) UbiV: EMK97_00435.
Step 5: 2-Polyprenyl-6-hydroxyphenol => 2-Polyprenyl-6-methoxyphenol. Reaction R08769 (ubiG), as in step 5 of module M00117.
Step 6: 2-Polyprenyl-6-methoxyphenol => 2-Methoxy-6-all-trans-polyprenyl-1,4-benzoquinol. 2-Polyprenyl-6-methoxyphenol + Prephenate + Acceptor <=> 2-Methoxy-6-all-trans-polyprenyl-1,4-benzoquinol + Phenylpyruvate + CO2 + Reduced acceptor (R13440, EC 1.97.1.15). Catalysed by 2-(all-trans-polyprenyl)phenol 6-hydroxylase (prephenate) UbiU: EMK97_00430; 2-(all-trans-polyprenyl)phenol 6-hydroxylase (prephenate) UbiV: EMK97_00435.
Step 7: 2-Methoxy-6-all-trans-polyprenyl-1,4-benzoquinol => 5-Methoxy-2-methyl-3-(all-trans-polyprenyl)benzene-1,4-diol. Reaction R09737 (ubiE), as in step 7 of module M00117.
Step 8: 5-Methoxy-2-methyl-3-(all-trans-polyprenyl)benzene-1,4-diol => 3-Demethylubiquinol. 5-Methoxy-2-methyl-3-(all-trans-polyprenyl)benzene-1,4-diol + Prephenate + Acceptor <=> 3-Demethylubiquinol + Phenylpyruvate + CO2 + Reduced acceptor (R13441, EC 1.97.1.15). Catalysed by 2-(all-trans-polyprenyl)phenol 6-hydroxylase (prephenate) UbiU: EMK97_00430; 2-(all-trans-polyprenyl)phenol 6-hydroxylase (prephenate) UbiV: EMK97_00435.
Step 9: 3-Demethylubiquinol => Ubiquinol. Reaction R12657 (ubiG), as in step 9 of module M00117.

Further reactions:
  1,4-Dihydroxy-2-naphthoate + all-trans-Polyprenyl diphosphate => Demethylmenaquinol. all-trans-Polyprenyl diphosphate + 1,4-Dihydroxy-2-naphthoate <=> Demethylmenaquinol + Diphosphate + CO2 (R10757, EC 2.5.1.74). Catalysed by 1,4-dihydroxy-2-naphthoate polyprenyltransferase: EMK97_11245.
  Demethylmenaquinol => Menaquinol. Demethylmenaquinol + S-Adenosyl-L-methionine <=> Menaquinol + S-Adenosyl-L-homocysteine (R09736, EC 2.1.1.163). Catalysed by demethylmenaquinone methyltransferase / 2-methoxy-6-polyprenyl-1,4-benzoquinol methylase: ubiE.
  Links 2-Polyprenyl-3-methyl-6-methoxy-1,4-benzoquinone and 2-Polyprenyl-3-methyl-5-hydroxy-6-methoxy-1,4-benzoquinone. 2-Polyprenyl-3-methyl-6-methoxy-1,4-benzoquinone + Reduced acceptor + Oxygen <=> 2-Polyprenyl-3-methyl-5-hydroxy-6-methoxy-1,4-benzoquinone + Acceptor + H2O (R08775, EC 1.14.13.-). Catalysed by 3-demethoxyubiquinol 3-hydroxylase: EMK97_18415.
  3-(4-Hydroxyphenyl)pyruvate => Homogentisate. 3-(4-Hydroxyphenyl)pyruvate + Oxygen <=> Homogentisate + CO2 (R02521, EC 1.13.11.27). Catalysed by 4-hydroxyphenylpyruvate dioxygenase: hppD (EMK97_04735).
  2-Polyprenyl-6-methoxy-1,4-benzoquinone + S-Adenosyl-L-methionine <=> 2-Polyprenyl-3-methyl-6-methoxy-1,4-benzoquinone + S-Adenosyl-L-homocysteine (R08774). Catalysed by demethylmenaquinone methyltransferase / 2-methoxy-6-polyprenyl-1,4-benzoquinol methylase: ubiE.

Modules complete in this genome:
  Ubiquinone biosynthesis, prokaryotes, chorismate (+ polyprenyl-PP) => ubiquinol (M00117)
